A KEGG organism pathway
Organism: Polaribacter cellanae (Prokaryotes > Bacteria > Bacteroidota > Polaribacter)
Derived from the reference map by orthology, which does not show that the pathway is active here.
Only part of this genome's gene assignments is listed here.

## Reaction sequence 1 (genes listed for only part of it)
1. L-Tyrosine <=> 3-(4-Hydroxyphenyl)pyruvate. L-Tyrosine + 2-Oxoglutarate <=> 3-(4-Hydroxyphenyl)pyruvate + L-Glutamate (R00734, EC 2.6.1.1, 2.6.1.9). Catalysed by aspartate aminotransferase: J3359_01045, J3359_15255; histidinol-phosphate aminotransferase: hisC (J3359_02135).
2. 3-(4-Hydroxyphenyl)pyruvate => Homogentisate. 3-(4-Hydroxyphenyl)pyruvate + Oxygen <=> Homogentisate + CO2 (R02521, EC 1.13.11.27). Catalysed by 4-hydroxyphenylpyruvate dioxygenase: hppD (J3359_07930).
3. Homogentisate => 4-Maleylacetoacetate. Homogentisate + Oxygen <=> 4-Maleylacetoacetate (R02519, EC 1.13.11.5). Catalysed by homogentisate 1,2-dioxygenase: J3359_07935.
4. 4-Maleylacetoacetate => 4-Fumarylacetoacetate. Reaction R03181.
5. 4-Fumarylacetoacetate => Acetoacetate + Fumarate. Acetoacetate + Fumarate <=> 4-Fumarylacetoacetate + H2O (R01364, EC 3.7.1.2). Catalysed by fumarylacetoacetase: fahA (J3359_02445).

## Further reactions
  Succinate semialdehyde => Succinate. Succinate semialdehyde + NAD+ + H2O <=> Succinate + NADH + H+ (R00713, EC 1.2.1.16). Catalysed by succinate-semialdehyde dehydrogenase / glutarate-semialdehyde dehydrogenase: J3359_02190.
  Succinate semialdehyde => Succinate. Succinate semialdehyde + NADP+ + H2O <=> Succinate + NADPH + H+ (R00714, EC 1.2.1.16, 1.2.1.79). Catalysed by succinate-semialdehyde dehydrogenase / glutarate-semialdehyde dehydrogenase: J3359_02190.

The pathway described above: Tyrosine metabolism - Polaribacter cellanae
KEGG pathway pcea00350
Class: Metabolism > Amino acid metabolism
